Organism: Physcomitrella patens

Inferred computationally, by protein orthology, from the curated rice pathway; names of forms and residue numbers follow that pathway's proteins.

Steps (the source gives no order; links and order are inferred where one step's product is used by another):

(1) (1->4)-beta-D-xylan [Golgi lumen]->(1->4)-beta-D-xylan (n+1) [Golgi lumen]
Equation: (1->4)-beta-D-xylan + UDP-Xyl → (1->4)-beta-D-xylan (n+1) + UDP
Location: Golgi lumen
Catalysed by: Homologues of Glycosyltranferase family GT43 OsGT43H (LOC_Os04 g01280), 1,4-beta-D-xylan synthase activity (EC 2.4.2.24)
Where:
  UDP-Xyl = UDP-alpha-D-xylose(2-)
  (1->4)-beta-D-xylan (n+1) = (1->4)-beta-D-xylan
  Homologues of Glycosyltranferase family GT43 OsGT43H (LOC_Os04 g01280) = any of LOC112290416, LOC112280053
Leads to: step 2

(2) (1->4)-beta-D-xylan (n+1) [Golgi lumen]->glucuronoxylan [Golgi lumen]
Equation: (1->4)-beta-D-xylan (n+1) + UDP-GlcA → glucuronoxylan + UDP
Location: Golgi lumen
Catalysed by: LOC112279794, glucuronoxylan glucuronosyltransferase activity
Where:
  UDP-GlcA = UDP-alpha-D-glucuronate(3-)

Genes (3): LOC112279794, LOC112280053, LOC112290416

These steps make up the pathway: Xylan biosynthesis
Plant Reactome R-PPA-5654909; GO: xylan biosynthetic process (GO:0045492)

Part of: Carbohydrate metabolism